# Biotin metabolism - Edwardsiella ictaluri
KEGG pathway eic00780
Organism: Edwardsiella ictaluri (Prokaryotes > Bacteria > Enterobacteria > Edwardsiella)
Derived from the reference map by orthology, which does not show that the pathway is active here.
Class: Metabolism > Metabolism of cofactors and vitamins

## Biotin biosynthesis, pimeloyl-ACP/CoA => biotin (module M00123, complete in this genome)
Step 1: Pimeloyl-[acyl-carrier protein] => 8-Amino-7-oxononanoate. Pimeloyl-[acyl-carrier protein] + L-Alanine <=> 8-Amino-7-oxononanoate + Acyl-carrier protein + CO2 (R10124, EC 2.3.1.47). Catalysed by 8-amino-7-oxononanoate synthase: NT01EI_2829.
Step 2: New starting compound: Pimeloyl-CoA => 8-Amino-7-oxononanoate. Pimeloyl-CoA + L-Alanine <=> 8-Amino-7-oxononanoate + CoA + CO2 (R03210, EC 2.3.1.47). Catalysed by 8-amino-7-oxononanoate synthase: NT01EI_2829.
Step 3: 8-Amino-7-oxononanoate => 7,8-Diaminononanoate. S-Adenosyl-L-methionine + 8-Amino-7-oxononanoate <=> S-Adenosyl-4-methylthio-2-oxobutanoate + 7,8-Diaminononanoate (R03231, EC 2.6.1.62). Catalysed by adenosylmethionine---8-amino-7-oxononanoate aminotransferase: NT01EI_2831.
Step 4: 7,8-Diaminononanoate => Dethiobiotin. ATP + 7,8-Diaminononanoate + CO2 <=> ADP + Orthophosphate + Dethiobiotin (R03182, EC 6.3.3.3). Catalysed by dethiobiotin synthetase: NT01EI_2070, NT01EI_2827.
Step 5: Dethiobiotin => Biotin. Dethiobiotin + Sulfur donor + 2 S-Adenosyl-L-methionine + 2 e- + 2 H+ <=> Biotin + 2 L-Methionine + 2 5'-Deoxyadenosine (R01078, EC 2.8.1.6). Catalysed by biotin synthase: NT01EI_2830.

## Pimeloyl-ACP biosynthesis, BioC-BioH pathway, malonyl-ACP => pimeloyl-ACP (module M00572, partly present)
Step 1: Malonyl-[acyl-carrier protein] => Malonyl-[acp] methyl ester. S-Adenosyl-L-methionine + Malonyl-[acyl-carrier protein] <=> S-Adenosyl-L-homocysteine + Malonyl-[acp] methyl ester (R09543, EC 2.1.1.197). Catalysed by malonyl-CoA O-methyltransferase: NT01EI_2828.
Step 2: Malonyl-[acp] methyl ester => 3-Ketoglutaryl-[acp] methyl ester. Malonyl-[acp] methyl ester + Malonyl-[acyl-carrier protein] <=> 3-Ketoglutaryl-[acp] methyl ester + CO2 + Acyl-carrier protein (R10115, EC 2.3.1.179, 2.3.1.41). Catalysed by 3-oxoacyl-[acyl-carrier-protein] synthase I: NT01EI_2727; 3-oxoacyl-[acyl-carrier-protein] synthase II: NT01EI_2367.
Step 3: 3-Ketoglutaryl-[acp] methyl ester => 3-Hydroxyglutaryl-[acp] methyl ester. 3-Ketoglutaryl-[acp] methyl ester + NADPH + H+ <=> 3-Hydroxyglutaryl-[acp] methyl ester + NADP+ (R10116, EC 1.1.1.100). Catalysed by 3-oxoacyl-[acyl-carrier protein] reductase: NT01EI_2369, NT01EI_2713.
Step 4: 3-Hydroxyglutaryl-[acp] methyl ester => Enoylglutaryl-[acp] methyl ester. 3-Hydroxyglutaryl-[acp] methyl ester <=> Enoylglutaryl-[acp] methyl ester + H2O (R10117, EC 4.2.1.59). Catalysed by 3-hydroxyacyl-[acyl-carrier-protein] dehydratase: NT01EI_0849.
Step 5: Enoylglutaryl-[acp] methyl ester => Glutaryl-[acp] methyl ester. Reaction R10118. No gene is listed for this step.
Step 6: Glutaryl-[acp] methyl ester => 3-Ketopimeloyl-[acp] methyl ester. Glutaryl-[acp] methyl ester + Malonyl-[acyl-carrier protein] <=> 3-Ketopimeloyl-[acp] methyl ester + CO2 + Acyl-carrier protein (R10119, EC 2.3.1.179, 2.3.1.41). Catalysed by 3-oxoacyl-[acyl-carrier-protein] synthase I: NT01EI_2727; 3-oxoacyl-[acyl-carrier-protein] synthase II: NT01EI_2367.
Step 7: 3-Ketopimeloyl-[acp] methyl ester => 3-Hydroxypimeloyl-[acp] methyl ester. 3-Ketopimeloyl-[acp] methyl ester + NADPH + H+ <=> 3-Hydroxypimeloyl-[acp] methyl ester + NADP+ (R10120, EC 1.1.1.100). Catalysed by 3-oxoacyl-[acyl-carrier protein] reductase: NT01EI_2369, NT01EI_2713.
Step 8: 3-Hydroxypimeloyl-[acp] methyl ester => Enoylpimeloyl-[acp] methyl ester. 3-Hydroxypimeloyl-[acp] methyl ester <=> Enoylpimeloyl-[acp] methyl ester + H2O (R10121, EC 4.2.1.59). Catalysed by 3-hydroxyacyl-[acyl-carrier-protein] dehydratase: NT01EI_0849.
Step 9: Enoylpimeloyl-[acp] methyl ester => Pimeloyl-[acyl-carrier protein] methyl ester. Reaction R10122. No gene is listed for this step.
Step 10: Pimeloyl-[acyl-carrier protein] methyl ester => Pimeloyl-[acyl-carrier protein]. Pimeloyl-[acyl-carrier protein] methyl ester + H2O <=> Pimeloyl-[acyl-carrier protein] + Methanol (R09725, EC 3.1.1.85). Catalysed by pimeloyl-[acyl-carrier protein] methyl ester esterase: NT01EI_3652.

## Further reactions
  8-Amino-7-(carboxyamino)nonanoate => Dethiobiotin. 8-Amino-7-(carboxyamino)nonanoate + ATP <=> Dethiobiotin + ADP + Orthophosphate (R12934, EC 6.3.3.3). Catalysed by dethiobiotin synthetase: NT01EI_2070, NT01EI_2827.
  Biotin => Biotinyl-5'-AMP. ATP + Biotin <=> Diphosphate + Biotinyl-5'-AMP (R01074, EC 6.3.4.15). Catalysed by BirA family transcriptional regulator, biotin operon repressor / biotin---[acetyl-CoA-carboxylase] ligase: NT01EI_0161.
  Biotinyl-5'-AMP => Holo-[carboxylase]. Biotinyl-5'-AMP + Apo-[carboxylase] <=> AMP + Holo-[carboxylase] (R05145, EC 6.3.4.15). Catalysed by BirA family transcriptional regulator, biotin operon repressor / biotin---[acetyl-CoA-carboxylase] ligase: NT01EI_0161.

## Modules complete in this genome
  Biotin biosynthesis, pimeloyl-ACP/CoA => biotin (M00123)
